Clusters of the STRING functional association network
Organism: Leisingera aquaemixtae

Mixed, incl. Phosphoribosyl transferase domain, and Acetyltransferase (GNAT) family: cmpR_4, CUH98860.1, CUH98861.1, CUH98862.1, CUH98863.1
Mixed, incl. EF-Hand 1, calcium-binding site, and Alpha/Beta hydrolase fold: syrM1, CUH98519.1, CUH98520.1, CUH98521.1, CUH98522.1
Mostly uncharacterized, incl. Heme catabolic process, and L-methylmalonyl-CoA metabolic process: CUH98067.1, gabD1, yhfK, CUH98478.1, CUH98907.1, CUH99486.1, CUH99542.1, CUH99648.1, CUH99649.1, CUI00211.1, yjdC_2, ramA_2, cadA, CUI00215.1, CUI00216.1, CUI00296.1, hcaR_3, CUI00389.1, CUI00483.1, CUI00654.1, CUI00820.1, CUI00821.1, ampR, CUI01377.1, fabG_9, CUI01428.1, CUI01438.1, CUI01528.1, CUI01529.1, CUI01530.1
Mostly uncharacterized, incl. Heme catabolic process, and YCII-related domain: CUH98067.1, CUH98478.1, CUH98907.1, CUH99542.1, CUH99648.1, CUH99649.1, CUI00389.1, CUI00483.1, CUI00654.1, CUI00820.1, CUI00821.1, ampR, CUI01377.1, CUI01438.1, CUI01528.1, CUI01529.1, CUI01530.1
Mixed, incl. Heme catabolic process, and Nucleobase transport: CUH98067.1, CUH98478.1, CUH98907.1, CUH99542.1, CUI01377.1, CUI01438.1
Mixed, incl. Transmembrane beta strand, and HD domain: CUH99648.1, CUH99649.1, CUI00389.1, CUI00483.1, CUI00820.1, CUI00821.1, ampR
Mostly uncharacterized, incl. NmrA-like family, and Uncharacterised protein family UPF0012, conserved site: gabD1, yhfK, CUH99486.1, CUI00211.1, yjdC_2, ramA_2, cadA, CUI00215.1, CUI00216.1, CUI00296.1, hcaR_3, fabG_9, CUI01428.1
Mixed, incl. Uncharacterised protein family UPF0012, conserved site, and malonyl-CoA metabolic process: CUI00211.1, yjdC_2, ramA_2, cadA, CUI00215.1, CUI00216.1
Mixed, incl. Glyoxalase/Bleomycin resistance protein/Dioxygenase superfamily, and Enoyl-(Acyl carrier protein) reductase: CUH99486.1, CUI00296.1, hcaR_3, fabG_9, CUI01428.1
Mixed, incl. DNA binding HTH domain, AraC-type, and GntR, C-terminal: yjdC_1, CUH97931.1, CUH97932.1, mcbR_1, csiR_1, CUH98227.1, puuR_1, puuD, yafP, ydcO, puuR_2, CUH98693.1, CUH98695.1, mcbR_2, bbsF_2, btr_1, CUH98929.1, ydfH_2, cdhR_3, hxlR_1, yhhW_2, argO, CUH99672.1, hxlR_2, CUI00133.1, CUI00134.1, cdhR_4, comR, pdhR, lysN, virS_2, btr_2, cdhR_5, CUI00968.1, CUI00970.1, cdhR_6, CUI01202.1, hosA_1, cdhR_7, CUI01411.1, mcbR_3, csiR_2, CUI01568.1, ygaZ_2, sinR_1, csiR_3, sinR_2, cdhR_8, hosA_2, CUI01964.1, CUI01965.1, CUI01966.1, nemA
Mixed, incl. GntR, C-terminal, and DNA binding HTH domain, AraC-type: yjdC_1, CUH97931.1, CUH97932.1, mcbR_1, csiR_1, CUH98227.1, puuR_1, puuD, yafP, mcbR_2, bbsF_2, btr_1, CUH98929.1, ydfH_2, cdhR_3, hxlR_1, hxlR_2, CUI00133.1, CUI00134.1, cdhR_4, comR, pdhR, lysN, virS_2, btr_2, cdhR_5, cdhR_6, CUI01202.1, hosA_1, cdhR_7, CUI01411.1, mcbR_3, csiR_2, csiR_3, sinR_2, cdhR_8, hosA_2, CUI01964.1, CUI01965.1, CUI01966.1, nemA
GntR, C-terminal, and DNA binding HTH domain, AraC-type: mcbR_1, csiR_1, CUH98227.1, puuR_1, puuD, yafP, mcbR_2, bbsF_2, btr_1, ydfH_2, cdhR_3, cdhR_4, pdhR, lysN, virS_2, btr_2, cdhR_5, cdhR_6, CUI01202.1, cdhR_7, CUI01411.1, mcbR_3, csiR_2, csiR_3, sinR_2, cdhR_8
GntR, C-terminal, and EutQ-like cupin domain: mcbR_1, csiR_1, CUH98227.1, puuR_1, puuD, yafP, mcbR_2, ydfH_2, pdhR, lysN, mcbR_3, csiR_2, csiR_3, sinR_2
GntR, C-terminal: mcbR_1, mcbR_2, ydfH_2, mcbR_3, csiR_3
Mixed, incl. EutQ-like cupin domain, and Glutamine amidotransferase class-I: CUH98227.1, puuR_1, puuD, yafP, sinR_2
DNA binding HTH domain, AraC-type: bbsF_2, btr_1, cdhR_3, cdhR_4, virS_2, btr_2, cdhR_5, cdhR_7, CUI01411.1, cdhR_8
DNA binding HTH domain, AraC-type: cdhR_3, cdhR_4, virS_2, btr_2, cdhR_8
Mixed, incl. Nitrotoluene degradation, and Helix-turn-helix, HxlR type: CUH98929.1, hxlR_1, hxlR_2, CUI00133.1, CUI00134.1, comR, hosA_1, hosA_2, CUI01964.1, CUI01965.1, CUI01966.1, nemA
Mixed, incl. Nitrotoluene degradation, and Helix-turn-helix, HxlR type: CUH98929.1, hxlR_1, hxlR_2, CUI00133.1, CUI00134.1, comR, nemA
Iron import into cell, and Transcription regulators MarR/SlyA-like: hosA_1, hosA_2, CUI01964.1, CUI01965.1, CUI01966.1
Mixed, incl. Organic anion transmembrane transporter activity, and Cupin domain: ydcO, puuR_2, CUH98693.1, CUH98695.1, yhhW_2, argO, CUH99672.1, CUI00968.1, CUI00970.1, CUI01568.1, ygaZ_2, sinR_1
Mixed, incl. AzlC protein, and Branched-chain amino acid transport, AzlD: CUI00968.1, CUI00970.1, CUI01568.1, ygaZ_2, sinR_1
Mixed, incl. Acetyltransferase (GNAT) domain, and Sulfur amino acid transmembrane transporter activity: CUH98683.1, folA_1, CUH98724.1, CUH98725.1, CUH98726.1, eamA, nicR, cmtR, yddE_2, ysnE, CUI00362.1, CUI00366.1, CUI00367.1, CUI00368.1, CUI00370.1, sdpR, CUI00379.1, mltB_3, CUI01508.1, CUI01509.1, CUI01510.1, csgD
Mixed, incl. Acetyltransferase (GNAT) domain, and Sulfur amino acid transmembrane transporter activity: CUH98683.1, folA_1, CUH98724.1, CUH98725.1, CUH98726.1, eamA, nicR, cmtR, CUI00362.1, CUI00366.1, CUI00367.1, CUI00368.1, CUI00370.1, sdpR, CUI00379.1, csgD
Mixed, incl. Sulfur amino acid transmembrane transporter activity, and HTH ArsR-type DNA-binding domain: CUH98683.1, folA_1, CUH98724.1, CUH98725.1, CUH98726.1, eamA, nicR, cmtR, sdpR, CUI00379.1, csgD
Mixed, incl. RibD C-terminal domain, and Sulfur amino acid transmembrane transporter activity: CUH98683.1, folA_1, eamA, nicR, csgD
Acetyltransferase (GNAT) domain: CUI00362.1, CUI00366.1, CUI00367.1, CUI00368.1, CUI00370.1
Mixed, incl. YdhG-like domain, and Phenazine biosynthesis PhzF protein: yddE_2, ysnE, mltB_3, CUI01508.1, CUI01509.1, CUI01510.1
Mixed, incl. Methyltransferase complex, and Lipoprotein metabolic process: ybeZ, ybeY, tlyC, lnt, trmB
Mixed, incl. Regulation of cell cycle, and EF-Hand 1, calcium-binding site: CUH98082.1, CUH98085.1, CUH98086.1, CUH98087.1, CUH98088.1, CUH98092.1, nrdR, minE, minD_4, minC, CUI02079.1, CUI02149.1, CUI02172.1, CUI02173.1
Mixed, incl. Adenylate cyclase activity, and Polyamine biosynthetic process: CUH98082.1, CUH98085.1, CUH98086.1, CUH98087.1, CUH98088.1
Regulation of cell cycle, and Papain-like cysteine peptidase superfamily: minE, minD_4, minC, CUI02079.1, CUI02149.1
Mostly uncharacterized, incl. PQQ biosynthesis, and ABC-2 type transporter: mepA_1, yxlF_1, yadH_1, sppA, yrbG_2, fabG_2, ywrD, drrA, yadH_2, divL_1, CUI00068.1, devR, ybhR, ybhF_2, CUI00073.1, CUI00074.1, CUI00075.1, PedF, CUI00077.1, CUI00078.1, yccM_1, pqqA, pqqB, pqqC, pqqD, albA_1, CUI00460.1, ntcA, CUI00462.1, CUI00463.1, cspA_2, CUI00465.1, norC, norB, nirQ, CUI00469.1, CUI00470.1, CUI00471.1, CUI01458.1, nirK, CUI01761.1, CUI01762.1, yxlF_2, NosD, nosZ, yccM_2, CUI01767.1, CUI01772.1, aruH, aruI, CUI01775.1
Mostly uncharacterized, incl. PQQ biosynthesis, and Nitrogen metabolism: divL_1, CUI00068.1, devR, ybhR, ybhF_2, CUI00073.1, CUI00074.1, CUI00075.1, PedF, CUI00077.1, CUI00078.1, yccM_1, pqqA, pqqB, pqqC, pqqD, albA_1, CUI00460.1, ntcA, CUI00462.1, CUI00463.1, cspA_2, CUI00465.1, norC, norB, nirQ, CUI00469.1, CUI00470.1, CUI00471.1, CUI01458.1, nirK, CUI01761.1, CUI01762.1, yxlF_2, NosD, nosZ, yccM_2, CUI01767.1, CUI01772.1, aruH, aruI, CUI01775.1
Mixed, incl. PQQ biosynthesis, and Positive regulation of cellular biosynthetic process: divL_1, CUI00068.1, devR, ybhR, ybhF_2, CUI00073.1, CUI00074.1, CUI00075.1, PedF, CUI00077.1, CUI00078.1, yccM_1, pqqA, pqqB, pqqC, pqqD, albA_1, CUI01761.1, CUI01762.1, yxlF_2, NosD, nosZ, yccM_2, CUI01767.1, CUI01772.1, aruH, aruI, CUI01775.1
Mixed, incl. PQQ biosynthesis, and PAS fold: divL_1, CUI00068.1, devR, ybhR, ybhF_2, CUI00073.1, CUI00074.1, CUI00075.1, PedF, CUI00077.1, pqqA, pqqB, pqqC, pqqD, albA_1
Mixed, incl. PAS fold, and Nitrous oxide reductase, N-terminal: divL_1, CUI00068.1, devR, ybhR, ybhF_2, CUI00073.1, CUI00074.1, CUI00075.1, PedF, CUI00077.1
Mixed, incl. Nitrous oxide reductase, N-terminal, and ABC-2 type transporter: ybhR, ybhF_2, CUI00073.1, CUI00074.1, CUI00075.1
PQQ biosynthesis: pqqA, pqqB, pqqC, pqqD, albA_1
Mixed, incl. Nitrous oxide reductase expression regulator NosR, and ApbE family: CUI00078.1, yccM_1, CUI01761.1, CUI01762.1, yxlF_2, NosD, nosZ, yccM_2, CUI01767.1, CUI01772.1, aruH, aruI, CUI01775.1
